Isoprenoid biosynthesis in Aquidulcibacter paucihalophilus 19MK03-0.1R-21

Genome GCA_030285985.1 (Alphaproteobacteria); 9 of 18 orthologous groups present.

- GpsA, Glycerol-3-phosphate dehydrogenase (COG0240; EC 1.1.1.94): KB221_15170 (WIY69392.1, 332 aa)
  (1) sn-glycerol 3-phosphate + NAD(+) = dihydroxyacetone phosphate + NADH + H(+). (2) sn-glycerol 3-phosphate + NADP(+) = dihydroxyacetone phosphate + NADPH + H(+)
- LldD, Isopentenyl-diphosphate delta-isomerase (COG1304; EC 5.3.3.2): KB221_04290 (WIY70252.1, 392 aa), KB221_11500 (WIY68703.1, 388 aa)
  isopentenyl diphosphate = dimethylallyl diphosphate
- Dxr, 1-deoxy-D-xylulose 5-phosphate reductoisomerase (COG0743; EC 1.1.1.267): KB221_06875 (WIY70735.1, 398 aa)
  2-C-methyl-D-erythritol 4-phosphate + NADP(+) = 1-deoxy-D-xylulose 5-phosphate + NADPH + H(+)
- IspA, Geranylgeranyl pyrophosphate synthase (COG0142; EC 2.5.1.10): KB221_06090 (WIY70874.1, 342 aa), KB221_12820 (WIY70926.1, 289 aa)
  isopentenyl diphosphate + (2E)-geranyl diphosphate = (2E,6E)-farnesyl diphosphate + diphosphate
- IspD, 2-C-methyl-D-erythritol 4-phosphate cytidylyltransferase (COG1211; EC 2.7.7.60): KB221_09580 (WIY68350.1, 379 aa)
  2-C-methyl-D-erythritol 4-phosphate + CTP + H(+) = 4-CDP-2-C-methyl-D-erythritol + diphosphate
- IspE, 4-diphosphocytidyl-2-C-methyl-D-erythritol 2-phosphate synthase (COG1947; EC 2.7.1.148): KB221_04860 (WIY70360.1, 288 aa)
  4-CDP-2-C-methyl-D-erythritol + ATP = 4-CDP-2-C-methyl-D-erythritol 2-phosphate + ADP + H(+)
- IspF, 2-C-methyl-D-erythritol 2,4-cyclodiphosphate synthase (COG0245; EC 4.6.1.12): KB221_09580 (WIY68350.1, 379 aa)
  4-CDP-2-C-methyl-D-erythritol 2-phosphate = 2-C-methyl-D-erythritol 2,4-cyclic diphosphate + CMP
- IspG, 4-hydroxy-3-methylbut-2-enyl diphosphate synthase IspG/GcpE (COG0821; EC 1.17.7.1;EC 1.17.7.3): KB221_02360 (WIY69874.1, 382 aa)
  (2E)-4-hydroxy-3-methylbut-2-enyl diphosphate + 2 oxidized [2Fe-2S]-[ferredoxin] + H2O = 2-C-methyl-D-erythritol 2,4-cyclic diphosphate + 2 reduced [2Fe-2S]-[ferredoxin] + H(+); (2E)-4-hydroxy-3-methylbut-2-enyl diphosphate + oxidized [flavodoxin] + H2O + 2 H(+) = 2-C-methyl-D-erythritol 2,4-cyclic diphosphate + reduced [flavodoxin]
- IspH, 4-Hydroxy-3-methylbut-2-enyl diphosphate reductase IspH (COG0761; EC 1.17.7.4): KB221_12735 (WIY68940.1, 323 aa)
  (1) isopentenyl diphosphate + 2 oxidized [2Fe-2S]-[ferredoxin] + H2O = (2E)-4-hydroxy-3-methylbut-2-enyl diphosphate + 2 reduced [2Fe-2S]-[ferredoxin] + 2 H(+). (2) dimethylallyl diphosphate + 2 oxidized [2Fe-2S]-[ferredoxin] + H2O = (2E)-4-hydroxy-3-methylbut-2-enyl diphosphate + 2 reduced [2Fe-2S]-[ferredoxin] + 2 H(+)
Not found in this genome: GlpA (COG0578), DAK1 (COG2376), GldA (COG0371), PksG (COG3425), HMG1 (COG1257), ERG12 (COG1577), ERG8 (COG3890), MVD1 (COG3407), Idi (COG1443)
